MapMan bin: Cell wall organisation
Species: Glycine max
Database: MapMan bin assignment (PLAZA 5.0)
Identifier: 21
Child terms with annotated genes: Cell wall organisation > cellulose (113); Cell wall organisation > Casparian strip formation (19); Cell wall organisation > hemicellulose (229); Cell wall organisation > pectin (335); Cell wall organisation > cell wall proteins (222); Cell wall organisation > cell wall hydroxycinnamic acids (9); Cell wall organisation > lignin (81); Cell wall organisation > callose (40); Cell wall organisation > sporopollenin (24); Cell wall organisation > cutin and suberin (115)

Cell wall organisation > cellulose (113):
CEL12 CEL7 CEL8 Glyma.04G160100 Glyma.04G183400 Glyma.05G159966 Glyma.06G316700 Glyma.17G089932 Glyma.18G098032 Glyma.19G134500 LOC100305816 LOC100775520 LOC100777270 LOC100777278 LOC100778124 LOC100778971 LOC100779834 LOC100780150 LOC100780354 LOC100780434 LOC100780877 LOC100781737 LOC100781996 LOC100782876 LOC100783162
LOC100783201 LOC100783410 LOC100783820 LOC100784207 LOC100784352 LOC100786477 LOC100786691 LOC100786770 LOC100786801 LOC100787272 LOC100787767 LOC100787957 LOC100788283 LOC100788498 LOC100788862 LOC100789048 LOC100789144 LOC100789175 LOC100789617 LOC100789821 LOC100790276 LOC100790341 LOC100791156 LOC100793104 LOC100793289
LOC100793900 LOC100794002 LOC100794019 LOC100794515 LOC100794697 LOC100795809 LOC100796864 LOC100797383 LOC100798077 LOC100798193 LOC100798678 LOC100798759 LOC100798888 LOC100799375 LOC100799539 LOC100799716 LOC100800808 LOC100801955 LOC100802420 LOC100802585 LOC100802662 LOC100803929 LOC100804055 LOC100804372 LOC100804568
LOC100805102 LOC100805300 LOC100805551 LOC100806522 LOC100806614 LOC100806786 LOC100807040 LOC100807219 LOC100807370 LOC100807384 LOC100807593 LOC100808683 LOC100809617 LOC100809729 LOC100810132 LOC100810567 LOC100811072 LOC100811519 LOC100811581 LOC100812170 LOC100813134 LOC100813299 LOC100813461 LOC100814262 LOC100814396
LOC100815100 LOC100815436 LOC100815779 LOC100815926 LOC100816765 LOC100817451 LOC100817846 LOC100818900 LOC100819146 LOC100820076 LOC100820095 LOC112997606 LOC732598

Cell wall organisation > Casparian strip formation (19):
LOC100816461 LOC100780969 LOC100500661 LOC100783901 LOC100775221 LOC100306245 LOC100775765 LOC100786681 LOC100500387 LOC100816413 Glyma.11G144200 LOC100500346 LOC100527420 LOC778083 CASP2 LOC100777381 LOC100784571 LOC100527457 LOC100783440

Cell wall organisation > hemicellulose (229):
LOC100814280, Glyma.05G096602, Glyma.03G213400, LOC100783510, LOC100813028, LOC100782077, LOC100787339, LOC100794838, LOC100784250, LOC121172655, LOC100793931, LOC100794337, LOC100807050, LOC100808765, LOC100810421, LOC100815746, LOC100811811, LOC100802180, LOC100788081, LOC100809774, LOC100788415, LOC100778263, LOC100813900, LOC100812747, LOC100818460,
LOC100789919, LOC100818571, LOC100789254, LOC100817298, LOC100803654, LOC100791645, LOC100814337, LOC100794524, LOC100800908, LOC100810387, LOC100819246, LOC100802240, LOC100804687, LOC100775557, LOC778029, LOC100812586, LOC100785571, LOC100818288, LOC100786644, LOC100799776, LOC100777555, LOC100817157, LOC100805357, LOC100785941, LOC100799790,
LOC100808526, LOC100810442, LOC100798124, LOC100815220, LOC100804402, LOC100793793, LOC100778054, LOC100777749, LOC100801798, LOC100779094, LOC100813901, LOC100820496, LOC100810016, LOC100794724, LOC100780684, LOC100778769, LOC100809919, LOC100794126, LOC100803434, LOC100787923, LOC100791094, LOC100817382, LOC100813344, LOC100813539, LOC100818319,
LOC100809361, LOC100817294, LOC100790014, LOC100812182, LOC100796175, LOC100792731, LOC100776165, LOC100810613, LOC100804200, LOC100778808, LOC100816250, LOC100789158, LOC100811794, LOC100782450, LOC100784013, LOC100806754, LOC100775701, LOC100788223, LOC100775878, LOC100803899, LOC100818347, LOC100803305, LOC100797984, Glyma.05G105700, LOC100784320,
LOC100808118, LOC100811461, LOC100816814, LOC100818436, LOC100780439, LOC100782397, LOC100809892, LOC100819400, LOC100809111, LOC100816950, LOC100817430, LOC100778581, LOC100796768, LOC100785578, LOC100796246, LOC100818659, LOC100812365, LOC100783987, LOC100790165, LOC100776291, LOC100785873, LOC100805627, LOC100800258, LOC100806003, LOC100792755,
LOC100788761, LOC100806694, LOC100808977, LOC100802980, LOC100782607, LOC100792073, LOC100788959, LOC100804618, LOC100787812, LOC100787763, LOC100795653, LOC100801147, LOC100805221, LOC100818287, Glyma.04G208450, LOC100785597, LOC100818098, LOC100797597, LOC100779118, LOC100807616, LOC100775716, LOC100792604, LOC100796698, LOC100776715, LOC100818099,
LOC100788943, LOC100783884, LOC100809648, LOC100793238, LOC100816284, LOC100801779, LOC100807062, LOC100790002, LOC100805969, LOC100783054, LOC100814460, LOC100818320, LOC100813899, Glyma.08G282300, LOC100789791, LOC100807879, LOC100778197, LOC100802752, LOC100780084, LOC100785607, LOC100798321, LOC100812805, LOC100780467, LOC100786503, LOC100789581,
LOC100782772, LOC100790024, LOC100808124, LOC100794266, LOC100819985, LOC100775204, LOC100819929, LOC100776594, Glyma.11G193500, LOC100804717, LOC100797122, LOC100775674, Glyma.17G101602, LOC100789348, LOC100791612, LOC100780444, Glyma.05G060701, LOC100813879, LOC100776577, LOC100781528, LOC100782380, LOC100789506, LOC100785985, LOC100776912, LOC100800085,
LOC100801272, Glyma.03G006200, LOC100776316, LOC100778982, Glyma.02G059400, LOC100790397, LOC100813742, LOC100782286, LOC100789772, LOC100813364, LOC100807607, LOC100801139, LOC100305942, LOC100808555, LOC100797453, PGLCAT8, LOC100778515, LOC100790621, LOC100795248, LOC100789678, LOC100797495, LOC100777878, LOC100810168, LOC100816678, LOC100817974,
LOC100820190, LOC100777505, LOC100785722, LOC100809680

Cell wall organisation > pectin (335):
Glyma.01G170200, Glyma.01G178900, Glyma.02G086850, Glyma.03G234100, Glyma.04G119200, Glyma.05G059350, Glyma.06G028700, Glyma.09G003800, Glyma.10G257250, Glyma.11G156722, Glyma.13G152712, Glyma.13G186000, Glyma.14G014500, Glyma.15G157000, Glyma.15G183800, Glyma.17G044601, Glyma.17G232240, Glyma.18G138200, Glyma.19G025500, LOC100101868, LOC100301878, LOC100306177, LOC100775225, LOC100775246, LOC100775404,
LOC100775595, LOC100775719, LOC100775817, LOC100775898, LOC100775903, LOC100776244, LOC100776300, LOC100776412, LOC100776478, LOC100776623, LOC100776642, LOC100776752, LOC100776781, LOC100776802, LOC100776860, LOC100776969, LOC100777054, LOC100777099, LOC100777128, LOC100777500, LOC100777646, LOC100777691, LOC100777940, LOC100778199, LOC100778341,
LOC100778624, LOC100778824, LOC100778901, LOC100779356, LOC100779495, LOC100779518, LOC100779820, LOC100779860, LOC100779940, LOC100779951, LOC100780035, LOC100780054, LOC100780092, LOC100780171, LOC100780236, LOC100780437, LOC100780563, LOC100780568, LOC100780688, LOC100780707, LOC100780771, LOC100780897, LOC100780980, LOC100781074, LOC100781105,
LOC100781246, LOC100781507, LOC100781697, LOC100781845, LOC100781959, LOC100782071, LOC100782388, LOC100782401, LOC100782510, LOC100782539, LOC100782758, LOC100782892, LOC100783342, LOC100783387, LOC100783428, LOC100783609, LOC100783737, LOC100783905, LOC100783964, LOC100784169, LOC100784264, LOC100784385, LOC100784642, LOC100784679, LOC100784682,
LOC100785144, LOC100785214, LOC100785270, LOC100785688, LOC100785801, LOC100786124, LOC100786427, LOC100786744, LOC100786786, LOC100786972, LOC100787082, LOC100787084, LOC100787207, LOC100787227, LOC100787394, LOC100787453, LOC100787734, LOC100787815, LOC100788069, LOC100788099, LOC100788448, LOC100789071, LOC100789201, LOC100789220, LOC100789303,
LOC100789316, LOC100789456, LOC100789650, LOC100790659, LOC100790729, LOC100790786, LOC100791340, LOC100791456, LOC100791487, LOC100791571, LOC100792319, LOC100792629, LOC100792761, LOC100792819, LOC100792847, LOC100792852, LOC100792948, LOC100792967, LOC100793198, LOC100793244, LOC100793314, LOC100793403, LOC100793421, LOC100793773, LOC100793904,
LOC100794453, LOC100794632, LOC100794799, LOC100794814, LOC100794890, LOC100794948, LOC100795144, LOC100795264, LOC100795439, LOC100795578, LOC100795606, LOC100795625, LOC100795636, LOC100795923, LOC100795928, LOC100796307, LOC100796327, LOC100796445, LOC100796446, LOC100796485, LOC100797601, LOC100797939, LOC100798073, LOC100798501, LOC100798579,
LOC100798620, LOC100798630, LOC100798726, LOC100798939, LOC100799106, LOC100799134, LOC100799954, LOC100800194, LOC100800278, LOC100800373, LOC100800413, LOC100800647, LOC100800737, LOC100800870, LOC100800971, LOC100801125, LOC100801136, LOC100801141, LOC100801231, LOC100801565, LOC100801686, LOC100801813, LOC100801864, LOC100802023, LOC100802034,
LOC100802102, LOC100802358, LOC100802482, LOC100802722, LOC100802745, LOC100802832, LOC100802881, LOC100803027, LOC100803229, LOC100803527, LOC100803668, LOC100803932, LOC100804036, LOC100804103, LOC100804107, LOC100804220, LOC100804723, LOC100804922, LOC100805476, LOC100805755, LOC100805839, LOC100806133, LOC100806269, LOC100806278, LOC100806310,
LOC100806403, LOC100806458, LOC100806510, LOC100806584, LOC100806629, LOC100807309, LOC100807483, LOC100807628, LOC100807908, LOC100808236, LOC100808253, LOC100808438, LOC100808559, LOC100808802, LOC100809120, LOC100809277, LOC100809501, LOC100810031, LOC100810170, LOC100810247, LOC100810259, LOC100810329, LOC100810380, LOC100810565, LOC100810615,
LOC100810716, LOC100810815, LOC100810842, LOC100810853, LOC100810857, LOC100810918, LOC100811152, LOC100811181, LOC100811187, LOC100811212, LOC100811216, LOC100811362, LOC100811787, LOC100812156, LOC100812418, LOC100812703, LOC100812756, LOC100812757, LOC100812823, LOC100812850, LOC100812950, LOC100813051, LOC100813174, LOC100813219, LOC100813382,
LOC100813592, LOC100814111, LOC100814267, LOC100814679, LOC100814987, LOC100815015, LOC100815049, LOC100815062, LOC100815272, LOC100815836, LOC100816013, LOC100816036, LOC100816190, LOC100816256, LOC100816304, LOC100816503, LOC100816529, LOC100816802, LOC100816842, LOC100816908, LOC100816917, LOC100817350, LOC100817557, LOC100817730, LOC100817828,
LOC100817869, LOC100817924, LOC100818146, LOC100818153, LOC100818593, LOC100818637, LOC100818652, LOC100818981, LOC100819641, LOC100819675, LOC100819978, LOC100820023, LOC100820065, LOC100820068, LOC100820142, LOC100820539, LOC100820556, LOC102659997, LOC102663614, LOC102664546, LOC102665007, LOC102665195, LOC102665651, LOC102666380, LOC102667503,
LOC102669155, LOC106794147, LOC106795462, LOC106796002, LOC106796378, LOC112997610, LOC112997611, LOC547542, LOC547543, PG11

Cell wall organisation > cell wall proteins (222):
LOC100789595 LOC100776830 LOC100790430 LOC100803242 LOC102662192 LOC100790211 LOC100816327 LOC100306588 LOC100777427 LOC100787866 LOC100814766 LOC100527846 LOC100780407 LOC100799605 EXPB9 LOC100782629 LOC100809568 LOC100306166 LOC100800424 LOC100819551 LOC100777355 LOC100500293 LOC100779758 LOC100819829 LOC100793847
Glyma.U006900 LOC100816826 LOC102660077 LOC100813628 LOC100802215 LOC100784565 LOC100777367 LOC100807753 LOC100499976 LOC100804189 LOC100797425 Glyma.01G205451 LOC100819504 LOC100305590 LOC100783848 LOC100802279 LOC106795376 LOC100776740 LOC100803459 LOC100783215 LOC100783801 LOC100790170 LOC121173744 LOC100819299 LOC106794241
LOC100800956 LOC100527629 LOC100802855 Glyma.19G055500 LOC100779561 LOC100305884 LOC100815150 LOC121175033 LOC100814995 LOC100789913 EXP4 LOC100778963 LOC100802241 LOC100813811 LOC100783913 LOC100306483 LOC100819032 Glyma.16G184600 LOC100794350 LOC100798322 LOC100791522 LOC121174508 Glyma.17G249200 Glyma.19G024200 EXPA5C
LOC100783769 LOC100790242 LOC100792950 LOC102665444 LOC100799302 LOC100807279 LOC100499686 LOC100803855 LOC100796367 LOC100527907 LOC100809018 LOC100527115 Glyma.16G188575 LOC100818195 LOC100815434 LOC100816777 LOC100807807 LOC100784186 LOC100816718 LOC100802803 LOC100812894 LOC100500034 LOC112998382 LOC100795331 LOC100802401
LOC100795847 LOC100780346 LOC100785053 LOC100805178 LOC100783697 LOC100789365 LOC100801492 LOC100792786 LOC102662254 LOC106794109 Glyma.16G188200 LOC100807183 LOC100819833 LOC100810408 LOC100306151 LOC100779487 LOC100776066 EXP1 LOC100777045 DD2/63 LOC100801592 LOC100789510 LOC100791112 LOC100796929 LOC100777265
LOC100794280 LOC100798450 LOC100813994 LOC100819849 LOC100798648 LOC100804002 LOC100781459 EXP2 LOC100794781 LOC100818220 LOC100787396 LOC100795316 LOC100776463 LOC100801554 LOC100800292 LOC100815286 LOC100500289 LOC100792163 LOC100782264 LOC100794009 LOC100813434 LOC102670536 LOC100820154 LOC100804536 LOC102662391
Glyma.05G232000 EXP5A LOC100819218 Glyma.16G184100 LOC100814480 LOC100527351 LOC100793220 Glyma.09G188600 LOC100792023 LOC100818760 LOC100780677 EXPB8 LOC100818349 LOC100778424 LOC100803219 LOC100784516 LOC100797630 LOC100782044 LOC100784108 Glyma.13G226100 LOC100793759 LOC100807629 LOC100791557 LOC100796316 LOC102666576
LOC100777080 LOC100801468 LOC100804935 Glyma.U044700 LOC100812914 LOC100805219 LOC100795908 LOC100810878 LOC100792674 LOC100792697 LOC100781793 LOC100809013 LOC100816848 LOC100818575 LOC102664993 LOC100793315 LOC100499687 LOC100527059 LOC100814585 LOC100791784 LOC100808347 LOC100803595 LOC100818145 LOC100789338 LOC100808717
Glyma.16G193400 EXPB7 LOC102668397 LOC102669645 LOC100776667 LOC100776296 LOC100799337 LOC100812555 LOC100791113 EXPB4 LOC100799075 LOC106795242 LOC100798739 LOC100798571 LOC100788539 LOC100790599 LOC100788356 LOC102661004 LOC100777044 LOC100802753 LOC100816729 LOC100808923

Cell wall organisation > cell wall hydroxycinnamic acids (9):
ALDH2C1, ALDH2C3, ALDH2C4, ALDH2C5, ALDH2C6, ALDH2C8, ALDH2C9, Glyma.09G189200, LOC100527654

Cell wall organisation > lignin (81):
CCR CYP98A2 Glyma.02G214700 Glyma.08G104000 Glyma.12G222900 Glyma.15G106000 IMT1 LOC100500657 LOC100775228 LOC100775771 LOC100777558 LOC100777636 LOC100777733 LOC100777925 LOC100779260 LOC100779765 LOC100779825 LOC100780100 LOC100780516 LOC100780914 LOC100781568 LOC100782018 LOC100783128 LOC100783430 LOC100783768
LOC100783842 LOC100785096 LOC100785661 LOC100786670 LOC100786722 LOC100788562 LOC100788825 LOC100789028 LOC100789070 LOC100791779 LOC100792688 LOC100793538 LOC100795020 LOC100795229 LOC100795858 LOC100795932 LOC100796779 LOC100797234 LOC100798416 LOC100798676 LOC100799138 LOC100799303 LOC100799994 LOC100800640 LOC100800911
LOC100801923 LOC100804892 LOC100806074 LOC100806257 LOC100806525 LOC100806561 LOC100807186 LOC100807448 LOC100807452 LOC100810663 LOC100810985 LOC100810993 LOC100811080 LOC100811204 LOC100811247 LOC100811526 LOC100811528 LOC100811534 LOC100811833 LOC100812929 LOC100813061 LOC100813350 LOC100813570 LOC100814004 LOC100815844
LOC100820075 LOC102660391 LOC102667724 LOC547712 OMT5 SOMT-9

Cell wall organisation > callose (40):
- Glyma.04G213100
- Glyma.05G191600
- Glyma.06G153101
- Glyma.08G156800
- Glyma.08G308200
- Glyma.13G116450
- Glyma.13G261000
- LOC100776067 (glucan endo-1,3-beta-glucosidase 1)
- LOC100777209 (callose synthase 3)
- LOC100777959 (callose synthase 10)
- LOC100778217 (glucan endo-1,3-beta-glucosidase 3)
- LOC100778380 (callose synthase 2)
- LOC100779131 (glucan endo-1,3-beta-glucosidase 4)
- LOC100780527 (callose synthase 2)
- LOC100781095 (glucan endo-1,3-beta-glucosidase 1)
- LOC100784105 (callose synthase 7)
- LOC100784409 (glucan endo-1,3-beta-glucosidase 4)
- LOC100786527 (callose synthase 11)
- LOC100786558 (glucan endo-1,3-beta-glucosidase 4)
- LOC100787540 (callose synthase 9)
- LOC100789267 (glucan endo-1,3-beta-glucosidase 3)
- LOC100792634 (glucan endo-1,3-beta-glucosidase 2)
- LOC100794870 (glucan endo-1,3-beta-glucosidase 1)
- LOC100799445 (putative callose synthase 8)
- LOC100799965 (glucan endo-1,3-beta-glucosidase 2)
- LOC100801607 (callose synthase 3)
- LOC100802135 (glucan endo-1,3-beta-glucosidase 4)
- LOC100804152 (glucan endo-1,3-beta-glucosidase 2)
- LOC100806685 (callose synthase 12)
- LOC100808120 (callose synthase 12)
- LOC100808209 (glucan endo-1,3-beta-glucosidase 11)
- LOC100809371 (callose synthase 10)
- LOC100810169 (glucan endo-1,3-beta-glucosidase 3)
- LOC100811077 (glucan endo-1,3-beta-glucosidase 2)
- LOC100811121 (callose synthase 12)
- LOC100811473 (callose synthase 9)
- LOC100812250 (callose synthase 11)
- LOC100813410 (callose synthase 7)
- LOC100815000 (callose synthase 7)
- LOC100820015 (glucan endo-1,3-beta-glucosidase 3)

Cell wall organisation > sporopollenin (24):
- LOC100789889 (cytochrome P450 703A2)
- LOC100776160 (type III polyketide synthase B)
- LOC100800883 (transcription factor MYB80)
- LOC100811418 (4-coumarate--CoA ligase-like 1)
- LOC100800764 (transcription factor MYB80)
- LOC100810722 (uncharacterized LOC100810722)
- LOC100806094 (ABC transporter G family member 26)
- LOC100780161 (tetraketide alpha-pyrone reductase 1)
- LOC100819962 (uncharacterized LOC100819962)
- LOC100815259 (ABC transporter G family member 26)
- LOC100808864 (uncharacterized LOC100808864)
- LOC100793478 (type III polyketide synthase A)
- LOC100814237 (4-coumarate--CoA ligase-like 1)
- LOC100808002 (bifunctional dihydroflavonol 4-reductase/flavanone 4-reductase-like)
- LOC100783094 (ABC transporter G family member 26)
- LOC100804211 (tetraketide alpha-pyrone reductase 1)
- LOC100805038 (protein DEFECTIVE IN EXINE FORMATION 1)
- LOC100796608 (tetraketide alpha-pyrone reductase 2)
- LOC100776505 (fatty acyl-CoA reductase 2, chloroplastic)
- Glyma.01G047400
- LOC100817258 (uncharacterized LOC100817258)
- LOC100780210 (PHD finger protein MALE STERILITY 1)
- LOC100787802 (cytochrome P450 704B1)
- LOC100500591 (protein DEFECTIVE IN EXINE FORMATION 1)

Cell wall organisation > cutin and suberin (115):
LOC100795122 LOC100775546 LOC100816078 LOC100813953 LOC100790115 LOC100817242 LOC100780781 LOC100792433 LOC100785360 LOC100787593 LOC100788704 LOC100799403 LOC100808027 LOC100801497 LOC100790669 LOC100499777 LOC100305546 LOC100500155 LOC100816389 LOC100793522 LOC100777598 LOC100778381 LOC100805835 LOC100789566 LOC100808918
LOC100819292 LOC121174626 LOC100305718 LOC100788651 LOC100813414 Glyma.04G044300 LOC100783292 LOC100792719 LOC100800634 LOC100793384 LOC100793736 LOC100779986 LOC100787403 LOC100807692 LOC100820358 LOC100500537 LOC100791555 LOC100806821 LOC100785375 LOC100794137 LOC100807720 LOC100806806 CYP77A3 LOC100781033 LOC100798640
LOC100793197 LOC100816447 LOC100788796 LOC100775258 LOC100812154 LOC100306652 LOC100787517 LOC100784114 LOC100801870 LOC100794490 LOC100811400 LOC100813372 LOC100802921 LOC100812344 LOC121174913 LOC100819868 LOC100796962 LOC100794649 LOC100779921 LOC100798338 LOC100800835 LOC100788343 LOC100788680 LOC100500611 LOC100779012
LOC100818557 LOC100776240 CB5-A2 Glyma.20G217600 LOC100527026 Glyma.03G007000 LOC100776334 LOC100785898 LOC100500069 LOC100805240 LOC100784305 LOC100809503 LOC100819826 LOC100804504 LOC100784433 LOC100815846 LOC100812559 LOC100779461 LOC113001935 LOC100818158 LOC100818020 LOC100816816 LOC100813113 LOC100305929 LOC100787559
LOC100818122 LOC100815410 LOC100306380 LOC100779868 LOC100788994 LOC100791595 LOC100788698 LOC100805776 LOC100812886 LOC100801821 Glyma.03G101800 LOC100809584 LOC100795251 LOC100805390 LOC100803731
